A KEGG organism pathway
Organism: Janibacter zhaoxuefangae G56
Genes are placed on KEGG's reference pathway by orthology. The organism may not use every step.
Only part of this genome's gene assignments is listed here.

Reactions
* Enzyme N6-(dihydrolipoyl)lysine => Enzyme N6-(lipoyl)lysine. Enzyme N6-(dihydrolipoyl)lysine + NAD+ <=> Enzyme N6-(lipoyl)lysine + NADH + H+ (R07618, EC 1.8.1.4). Catalysed by dihydrolipoyl dehydrogenase: lpdA (ACQBAS_08135).
* (R)-Methylmalonyl-CoA <=> Succinyl-CoA (R00833, EC 5.4.99.2). Catalysed by methylmalonyl-CoA mutase: scpA (ACQBAS_09975).

Name of this pathway: Valine, leucine and isoleucine degradation - Janibacter zhaoxuefangae G56
KEGG pathway jza00280
Class: Metabolism > Amino acid metabolism
